L-threonine biosynthesis in Phascolarctobacterium succinatutens YIT 12067

Class: Amino-acid biosynthesis. Proteins placed by automatic annotation (unreviewed entries).

Sub-pathway: L-threonine from L-aspartate
Step 1 of 5: aspartate kinase (EC 2.7.2.4). Genes: HMPREF9443_00645 (E8LCS2)
  L-aspartate + ATP = 4-phospho-L-aspartate + ADP [RHEA:23776]
Step 2 of 5: aspartate-semialdehyde dehydrogenase (EC 1.2.1.11). Genes: asd (HMPREF9443_00646, E8LCS3)
  L-aspartate 4-semialdehyde + phosphate + NADP(+) = 4-phospho-L-aspartate + NADPH + H(+) [RHEA:24284]
Step 3 of 5: homoserine dehydrogenase (EC 1.1.1.3). Genes: HMPREF9443_00709 (E8LCY6)
  L-homoserine + NADP(+) = L-aspartate 4-semialdehyde + NADPH + H(+) [RHEA:15761]
Step 4 of 5: homoserine kinase (EC 2.7.1.39). Genes: thrB (HMPREF9443_00710, E8LCY7)
  L-homoserine + ATP = O-phospho-L-homoserine + ADP + H(+) [RHEA:13985]
